MapMan bin: Solute transport > carrier-mediated transport > maltose transporter (MEX)
Species: Physcomitrium patens
Database: MapMan bin assignment (PLAZA 5.0)
Identifier: 24.2.14
Parent bin: Solute transport > carrier-mediated transport

Genes assigned to this bin (4):
- Pp3c24_840
- LOC112283555 (maltose excess protein 1-like, chloroplastic)
- LOC112276419 (maltose excess protein 1-like, chloroplastic)
- LOC112275611 (maltose excess protein 1-like, chloroplastic)
